Organism: Methanothermobacter thermautotrophicus Delta H, genome GCF_000008645.1 (Euryarchaeota); 5 of 8 orthologous groups of one pathway present.

- CdsA, CDP-diglyceride synthetase (COG0575; EC 2.7.7.41): MTH_RS03920 (WP_048060908.1, 171 aa)
  a 1,2-diacyl-sn-glycero-3-phosphate + CTP + H(+) = a CDP-1,2-diacyl-sn-glycerol + diphosphate
- Psd, Phosphatidylserine decarboxylase (COG0688; EC 4.1.1.65): MTH_RS04855 (WP_010876657.1, 223 aa)
  a 1,2-diacyl-sn-glycero-3-phospho-L-serine + H(+) = a 1,2-diacyl-sn-glycero-3-phosphoethanolamine + CO2
- PgsA, Phosphatidylglycerophosphate synthase (COG0558; EC 2.7.8.5): MTH_RS08095 (WP_048061121.1, 188 aa)
  a CDP-1,2-diacyl-sn-glycerol + sn-glycerol 3-phosphate = a 1,2-diacyl-sn-glycero-3-phospho-(1'-sn-glycero-3'-phosphate) + CMP + H(+)
- PgpA, Phosphatidylglycerophosphatase A (COG1267; EC 3.1.3.27): MTH_RS05275 (WP_238374257.1, 280 aa)
  a 1,2-diacyl-sn-glycero-3-phospho-(1'-sn-glycero-3'-phosphate) + H2O = a 1,2-diacyl-sn-glycero-3-phospho-(1'-sn-glycerol) + phosphate
- PgpB, Membrane-associated phospholipid phosphatase (COG0671; EC 3.1.3.27): MTH_RS03750 (WP_238374242.1, 145 aa)
  a 1,2-diacyl-sn-glycero-3-phospho-(1'-sn-glycero-3'-phosphate) + H2O = a 1,2-diacyl-sn-glycero-3-phospho-(1'-sn-glycerol) + phosphate
Not found in this genome: PlsB (COG2937), PlsC (COG0204), Cls (COG1502)

Pathway or system: Phospholipid biosynthesis.
